Menaquinone biosynthesis in Marivivens JLT3646

Genome GCF_001908835.1 (Alphaproteobacteria); 5 of 12 orthologous groups present.

- MenH, 2-succinyl-6-hydroxy-2,4-cyclohexadiene-1-carboxylate synthase (COG0596; EC 4.2.99.20): BSK21_RS00710 (WP_067547947.1, 262 aa), BSK21_RS03980 (WP_074038960.1, 250 aa), BSK21_RS08185 (WP_067545883.1, 235 aa), BSK21_RS08190 (WP_067546592.1, 247 aa), BSK21_RS12235 (WP_067550818.1, 276 aa), BSK21_RS12240 (WP_067550819.1, 267 aa), BSK21_RS14005 (WP_067552510.1, 324 aa), BSK21_RS16085 (WP_067546662.1, 270 aa)
  5-enolpyruvoyl-6-hydroxy-2-succinyl-cyclohex-3-ene-1-carboxylate = (1R,6R)-6-hydroxy-2-succinyl-cyclohexa-2,4-diene-1-carboxylate + pyruvate
- MenE/FadK, O-succinylbenzoic acid-CoA ligase (COG0318; EC 6.2.1.26): BSK21_RS03250 (WP_067549780.1, 544 aa), BSK21_RS04145 (WP_067549489.1, 630 aa), BSK21_RS05870 (WP_067547632.1, 509 aa), BSK21_RS07090 (WP_231924660.1, 510 aa), BSK21_RS07375 (WP_067545458.1, 542 aa), BSK21_RS09260 (WP_067546474.1, 508 aa), BSK21_RS15345 (WP_067546870.1, 415 aa)
  2-succinylbenzoate + ATP + CoA = 2-succinylbenzoyl-CoA + AMP + diphosphate
- FadM, 1,4-dihydroxy-2-naphthoyl-CoA hydrolase (COG0824; EC 3.1.2.28): BSK21_RS03700 (WP_067549664.1, 133 aa), BSK21_RS10345 (WP_067551352.1, 480 aa), BSK21_RS14925 (WP_067551953.1, 177 aa)
  1,4-dihydroxy-2-naphthoyl-CoA + H2O = 1,4-dihydroxy-2-naphthoate + CoA + H(+)
- Add, 6-amino-6-deoxyfutalosine deaminase (COG1816; EC 3.5.4.40): BSK21_RS04020 (WP_067549555.1, 329 aa)
  6-amino-6-deoxyfutalosine + H2O + H(+) = futalosine + NH4(+)
- MtnN, Futalosine hydrolase (COG0775; EC 3.2.2.26): BSK21_RS13630 (WP_067552695.1, 488 aa)
  futalosine + H2O = dehypoxanthine futalosine + hypoxanthine
Not found in this genome: MenF (COG1169), MenD (COG1165), MenC (COG1441), MenB (COG0447), MenA (COG1575), MqnA (COG1427), MqnD (COG2107)
